Glycolysis / Gluconeogenesis in Gardnerella swidsinskii
Subsystem of 2792979.8 (emmamglass/bacterialvaginosis_interactions), a genome-scale metabolic model of Gardnerella swidsinskii. It holds 15 reactions and 20 genes.
The model file names no subsystems; reactions are grouped by the subsystem or pathway that their identifiers have in BiGG, VMH, KEGG or MetaCyc, so a group may be only a fragment of its pathway.
The model names genes by KEGG entries, such as gvg:HMPREF0421_20388. These are probably homologs, not this organism's own genes.

reaction | equation | compartment | EC | gene rule | PMID
Phosphoglucomutase | Glucose-1-phosphate ⇌ D-glucose-6-phosphate | cytosol | 5.4.2.2, 5.4.2.5 | gvg:HMPREF0421_20388 or sll:SLITO_v1c08020 | -
Glucose-6-Phosphate Isomerase | D-glucose-6-phosphate ⇌ beta-D-Glucose 6-phosphate | cytosol | 5.1.3.15, 5.3.1.9 | sniv:SFSGTM_15350 or gva:HMPREF0424_0343 | -
Glucose-6-Phosphate Isomerase | beta-D-Glucose 6-phosphate ⇌ D-fructose-6-phosphate | cytosol | 5.3.1.9 | sniv:SFSGTM_15350 or gva:HMPREF0424_0343 | -
2-Phospho-D-glycerate 2,3-phosphomutase | 3-Phosphoglycerate ⇌ 2-Phospho-D-glycerate | cytosol | 5.4.2.1, 5.4.2.11, 5.4.2.12 | gvg:HMPREF0421_20538 or nic:DSQ20_01035 or bcho:BcFMB_06125 or mib:UY43_C0001G0586 | -
14-3-2-protein | 2-Phospho-D-glycerate ⇌ H2O + Phosphoenolpyruvate | cytosol | 4.2.1.11 | gva:HMPREF0424_0662 | -
ATP:pyruvate 2-O-phosphotransferase | ADP + Phosphoenolpyruvate + H+ ⇌ ATP + Pyruvate | cytosol | 2.7.1.40 | gva:HMPREF0424_0607 | -
(S)-Lactate:NAD+ oxidoreductase | L-Lactate + NAD ⇌ NADH + Pyruvate + H+ | cytosol | 1.1.1.27 | gva:HMPREF0424_0663 | -
pyruvate dehydrogenase E1 component alpha subunit | Pyruvate + TPP + H+ → CO2 + 2-Hydroxyethyl-ThPP | cytosol | 1.2.4.1, 2.2.1.6, 4.1.1.1 | gva:HMPREF0424_1043 | -
3-PGK | ATP + 3-Phosphoglycerate ⇌ 1,3-Bisphospho-D-glycerate + ADP | cytosol | 2.7.2.3 | gva:HMPREF0424_0908 or dsd:GD606_04755 | -
3-phosphoglyceraldehyde dehydrogenase | NAD + Phosphate + Glyceraldehyde3-phosphate ⇌ NADH + H+ + 1,3-Bisphospho-D-glycerate | cytosol | 1.2.1.12, 1.2.1.59 | gva:HMPREF0424_0471 | -
RXN-6182 | 6-O-phosphonato-alpha-D-glucopyranose ⇌ 6-O-phosphonato-beta-D-fructofuranose | cytosol | 5.3.1.9 | sniv:SFSGTM_15350 or gva:HMPREF0424_0343 | -
ALCOHOL-DEHYDROG-RXN | Ethanol + NAD ⇌ NADH + H+ + Acetaldehyde | cytosol | 1.1.1.1, 1.1.1.71 | gva:HMPREF0424_0254 | -
Alpha-D-Glucose-1-Phosphate Phosphohydrolase | H2O + Glucose-1-phosphate → Phosphate + ALPHA-D-GLUCOSE | cytosol | 3.1.3.10 | gvh:HMPREF9231_1023 | -
1,6-Diphosphofructose aldolase | 1,6-di-O-phosphonato-beta-D-fructofuranose ⇌ Glycerone-phosphate + Glyceraldehyde3-phosphate | cytosol | 4.1.2.13 | gva:HMPREF0424_0114 | -
Triosephosphate Isomerase | Glyceraldehyde3-phosphate ⇌ Glycerone-phosphate | cytosol | 5.3.1.1 | gva:HMPREF0424_0907 or tgy:X802_05030 | -

Genes: gva:HMPREF0424_0907, tgy:X802_05030, gvg:HMPREF0421_20388, sll:SLITO_v1c08020, gvg:HMPREF0421_20538, nic:DSQ20_01035, bcho:BcFMB_06125, mib:UY43_C0001G0586, gva:HMPREF0424_0908, dsd:GD606_04755, sniv:SFSGTM_15350, gva:HMPREF0424_0343, gva:HMPREF0424_0663, gva:HMPREF0424_0254, gva:HMPREF0424_1043, gvh:HMPREF9231_1023, gva:HMPREF0424_0471, gva:HMPREF0424_0114, gva:HMPREF0424_0607, gva:HMPREF0424_0662